Lipoprotein biosynthesis (N-acyl transfer) in Kribbella qitaiheensis

Class: Protein modification. Proteins placed by automatic annotation (unreviewed entries).

Member: apolipoprotein N-acyltransferase (EC 2.3.1.269). Genes: lnt (F1D05_04005, A0A7G6WTB6)
  N-terminal S-1,2-diacyl-sn-glyceryl-L-cysteinyl-[lipoprotein] + a glycerophospholipid = N-acyl-S-1,2-diacyl-sn-glyceryl-L-cysteinyl-[lipoprotein] + a 2-acyl-sn-glycero-3-phospholipid + H(+) [RHEA:48228]
